# Protein homeostasis > autophagy > phagophore expansion > ATG8-binding cargo receptor activities > cargo receptor protein (NBR1)

Organism: Vanilla planifolia
Source: MapMan bin assignment (PLAZA 5.0)

Genes assigned to this bin (2):
- HPP92_024706
- HPP92_006279

Identifier: 19.3.3.1.2
Parent bin: Protein homeostasis > autophagy > phagophore expansion > ATG8-binding cargo receptor activities
